IMP biosynthesis via salvage pathway in Catellatospora chokoriensis

Class: Purine metabolism. Proteins placed by automatic annotation (unreviewed entries).

Sub-pathway: IMP from hypoxanthine
Step 1 of 1: hypoxanthine phosphoribosyltransferase (EC 2.4.2.8). Genes: hpt (Cch02nite_62790, A0A8J3K8X8)
  IMP + diphosphate = hypoxanthine + 5-phospho-alpha-D-ribose 1-diphosphate [RHEA:17973]
  GMP + diphosphate = guanine + 5-phospho-alpha-D-ribose 1-diphosphate [RHEA:25424]
